One subsystem of Path2Models BMID000000141280, a genome-scale metabolic model of Shewanella putrefaciens (strain CN-32 / ATCC BAA-453): 45 reactions and 62 genes.
The model assigns no subsystems; reactions are grouped by the KEGG pathway of their KEGG reaction, so a group may be only a fragment of its pathway. Arrows are two-way because the pipeline did not curate directions.

1. protoheme IX farnesyltransferase, EC 2.5.1.-
   H2O + heme b + Farnesyl diphosphate <=> diphosphate(3-) + ferroheme o  (intracellular)
   Genes: Sputcn32_3789 or Sputcn32_3862 or MetaCyc_GHAP_3915_MONOMER or MetaCyc_GHAP_3988_MONOMER

2. R07412
   ferroheme o <=> heme a  (intracellular)
   Genes: Sputcn32_3788

3. L-glutamate:tRNA(Glu) ligase (AMP-forming), EC 6.1.1.17, 6.1.1.24
   ATP + L-glutamate + tRNA(Glu) <=> diphosphate(3-) + AMP + L-glutamyl-tRNA(Glu)  (intracellular)
   Genes: Sputcn32_2499 or MetaCyc_GHAP_2575_MONOMER or MetaCyc_GHAP_3234_MONOMER

4. L-glutamate-semialdehyde: NADP+ oxidoreductase(L-glutamyl-tRNA(Glu)-forming), EC 1.2.1.70
   H(+) + NADPH + L-glutamyl-tRNA(Glu) <=> (S)-4-amino-5-oxopentanoic acid zwitterion + NADP(+) + tRNA(Glu)  (intracellular)
   Genes: Sputcn32_0800 or MetaCyc_GHAP_816_MONOMER

5. (S)-4-Amino-5-oxopentanoate 4,5-aminomutase, EC 5.4.3.8
   5-aminolevulinate <=> (S)-4-amino-5-oxopentanoic acid zwitterion  (intracellular)
   Genes: Sputcn32_1119 or MetaCyc_GHAP_1142_MONOMER

6. magnesium-protoporphyrin-IX 13-monomethyl ester,NADPH:oxygen oxidoreductase (hydroxylating), EC 1.14.13.81
   H2O + NADP(+) + 131-hydroxy-magnesium-protoporphyrin IX 13-monomethyl ester <=> H(+) + dioxygen + NADPH + magnesium-protoporphyrin IX 13-monomethyl ester  (intracellular)

7. S-adenosyl-L-methionine:magnesium-protoporphyrin-IX O-methyltransferase, EC 2.1.1.11
   S-adenosyl-L-homocysteine + magnesium-protoporphyrin IX 13-monomethyl ester <=> S-adenosyl-L-methionine + Mg-protoporphyrin  (intracellular)

8. coproporphyrinogen-III:S-adenosyl-L-methionine oxidoreductase(decarboxylating), EC 1.3.99.22
   2 CO(2) + 2 5'-deoxyadenosine + protoporphyrinogen(2-) + 2 L-methionine zwitterion <=> 2 S-adenosyl-L-methionine + coproporphyrinogen III(4-)  (intracellular)
   Genes: Sputcn32_2693 or Sputcn32_3913 or Sputcn32_0030 or MetaCyc_GHAP_2776_MONOMER or MetaCyc_GHAP_3615_MONOMER or MetaCyc_GHAP_4039_MONOMER

9. S-adenosyl-L-methionine:uroporphyrin-III C-methyltransferase, EC 2.1.1.107
   H(+) + 2 S-adenosyl-L-homocysteine + dihydrosirohydrochlorin <=> 2 S-adenosyl-L-methionine + uroporphyrinogen III(8-)  (intracellular)
   Genes: Sputcn32_3044 or Sputcn32_3589

10. S-adenosyl-L-methionine:precorrin-4 C11 methyltransferase, EC 2.1.1.133
   H(+) + precorrin-5(8-) + S-adenosyl-L-homocysteine <=> precorrin-4(8-) + S-adenosyl-L-methionine  (intracellular)
   Genes: MetaCyc_GHAP_3149_MONOMER

11. Uroporphyrinogen-III carboxy-lyase, EC 4.1.1.37
   4 H(+) + uroporphyrinogen III(8-) <=> 4 CO(2) + coproporphyrinogen III(4-)  (intracellular)
   Genes: Sputcn32_3406 or MetaCyc_GHAP_3515_MONOMER

12. Coproporphyrinogen:oxygen oxidoreductase(decarboxylating), EC 1.3.3.3
   2 H(+) + dioxygen + coproporphyrinogen III(4-) <=> 2 CO(2) + 2 H2O + protoporphyrinogen(2-)  (intracellular)
   Genes: Sputcn32_0030 or Sputcn32_2693 or Sputcn32_3913 or MetaCyc_GHAP_3615_MONOMER or MetaCyc_GHAP_4039_MONOMER or MetaCyc_GHAP_30_MONOMER

13. Uroporphyrinogen I carboxy-lyase, EC 4.1.1.37
   4 H(+) + uroporphyrinogen I <=> 4 CO(2) + coproporphyrinogen I  (intracellular)
   Genes: Sputcn32_3406 or MetaCyc_GHAP_3515_MONOMER

14. protoporphyrinogen IX:menaquinone oxidoreductase, EC 1.3.5.3
   Protoporphyrin + 3 Menaquinol <=> protoporphyrinogen(2-) + 3 Menaquinone  (intracellular)
   Genes: Sputcn32_0017 or Sputcn32_0019 or Sputcn32_3038

15. protoporphyrinogen-IX:oxygen oxidoreductase, EC 1.3.3.4
   3 hydrogen peroxide + Protoporphyrin <=> protoporphyrinogen(2-) + 3 dioxygen  (intracellular)
   Genes: Sputcn32_0017 or Sputcn32_0019 or Sputcn32_3038 or MetaCyc_GHAP_17_MONOMER or MetaCyc_GHAP_19_MONOMER or MetaCyc_GHAP_3143_MONOMER

16. Fe(II):oxygen oxidoreductase, EC 1.16.3.1
   4 H(+) + 4 Fe(2+) + dioxygen <=> 4 Fe(3+) + 2 H2O  (intracellular)
   Genes: Sputcn32_0132

17. magnesium-protoporphyrin-IX 13-monomethyl ester,NADPH:oxygen oxidoreductase (hydroxylating), EC 1.14.13.81
   2 H2O + NADP(+) + 131-oxo-magnesium-protoporphyrin IX 13-monomethyl ester <=> H(+) + dioxygen + NADPH + 131-hydroxy-magnesium-protoporphyrin IX 13-monomethyl ester  (intracellular)

18. magnesium-protoporphyrin-IX 13-monomethyl ester,NADPH:oxygen oxidoreductase (hydroxylating), EC 1.14.13.81
   2 H2O + NADP(+) + divinyl protochlorophyllide a <=> H(+) + dioxygen + NADPH + 131-oxo-magnesium-protoporphyrin IX 13-monomethyl ester  (intracellular)

19. Hydroxymethylbilane hydro-lyase(cyclizing), EC 4.2.1.75
   H2O + uroporphyrinogen III(8-) <=> preuroporphyrinogen(8-)  (intracellular)
   Genes: Sputcn32_3588

20. porphobilinogen:(4-[2-carboxyethyl]-3-[carboxymethyl]pyrrol-2-yl)methyltransferase (hydrolysing), EC 2.5.1.61, 4.2.1.24, 4.3.1.8
   H2O + 4 porphobilinogen(1-) <=> 4 NH4(+) + preuroporphyrinogen(8-)  (intracellular)
   Genes: Sputcn32_3587

21. Magnesium-protoporphyrin IX chelatase, EC 6.6.1.1
   H2O + ATP + Mg(2+) + Protoporphyrin <=> 3 H(+) + ADP + phosphate + Mg-protoporphyrin  (intracellular)
   Genes: MetaCyc_GHAP_3757_MONOMER

22. Chlorophyllide-a:NADP+ 7,8-oxidoreductase, EC 1.3.1.33
   H(+) + NADPH + monovinyl protochlorophyllide a <=> NADP(+) + chlorophyllide a  (intracellular)

23. ATP-dependent ferredoxin:protochlorophyllide-a 7,8-oxidoreductase, EC 1.3.7.7
   reduced ferredoxin + 2 ATP + chlorophyllide a <=> oxidized ferredoxin + 2 ADP + 2 phosphate + monovinyl protochlorophyllide a  (intracellular)

24. chlorophyllide-a:NADP+ oxidoreductase, EC 1.3.1.33, 1.3.1.75
   H(+) + NADPH + divinyl protochlorophyllide a <=> NADP(+) + monovinyl protochlorophyllide a  (intracellular)

25. R05222, EC 2.7.7.62
   H(+) + GTP + adenosylcobinamide phosphate(1-) <=> diphosphate(3-) + adenosylcobinamide-GDP  (intracellular)
   Genes: Sputcn32_2959 or MetaCyc_GHAP_3064_MONOMER

26. R05223, EC 2.7.8.26
   H(+) + GMP(3-) + adenosylcobalamin <=> adenosylcobinamide-GDP + alpha-ribazole  (intracellular)
   Genes: Sputcn32_2960 or MetaCyc_GHAP_3065_MONOMER

27. R04594, EC 3.1.3.73
   alpha-ribazole + phosphate <=> alpha-ribazole 5'-phosphate(2-) + H2O  (intracellular)
   Genes: MetaCyc_GHAP_3069_MONOMER

28. Nicotinate-nucleotide:dimethylbenzimidazole phospho-D-ribosyltransferase, EC 2.4.2.21
   H(+) + alpha-ribazole 5'-phosphate(2-) + nicotinate <=> 5,6-dimethylbenzimidazole + nicotinate beta-D-ribonucleotide  (intracellular)
   Genes: Sputcn32_2961 or MetaCyc_GHAP_3066_MONOMER

29. protoheme ferro-lyase (protoporphyrin-forming), EC 4.99.1.1
   2 H(+) + heme b <=> Fe(2+) + Protoporphyrin  (intracellular)
   Genes: Sputcn32_2296 or Sputcn32_2683 or MetaCyc_GHAP_2358_MONOMER or MetaCyc_GHAP_2766_MONOMER

30. S-Adenosyl-L-methionine:uroporphyrin-III C-methyltransferase, EC 4.99.1.4
   H(+) + 2 H(+) + siroheme <=> Fe(2+) + sirohydrochlorin  (intracellular)
   Genes: Sputcn32_2479 or MetaCyc_GHAP_2546_MONOMER

31. S-Adenosyl-L-methionine:uroporphyrin-III C-methyltransferase, EC 1.3.1.76, 2.1.1.107
   H(+) + NADH(2-) + sirohydrochlorin <=> NAD(+) + dihydrosirohydrochlorin  (intracellular)
   Genes: Sputcn32_2479

32. NADH:cob(III)alamine oxidoreductase, EC 1.16.1.3
   H(+) + 2 H2O + NAD(+) + 2 cob(II)alamin <=> 2 H(+) + NADH(2-) + 2 hydroxocobalamin  (intracellular)
   Genes: Sputcn32_3353

33. 5-aminolevulinate hydro-lyase (adding 5-aminolevulinate and cyclizing; porphobilinogen-forming), EC 4.2.1.24
   H(+) + 2 H2O + porphobilinogen(1-) <=> 2 5-aminolevulinate  (intracellular)
   Genes: Sputcn32_0497 or Sputcn32_1755 or MetaCyc_GHAP_512_MONOMER or MetaCyc_GHAP_1799_MONOMER

34. ATP:cob(I)yrinic acid-a,c-diamide Cobeta-adenosyltransferase, EC 2.5.1.17
   H(+) + ATP + Cob(I)yrinate a,c diamide <=> adenosylcob(III)yrinate a,c-diamide + triphosphate(4-)  (intracellular)
   Genes: Sputcn32_2957

35. R05225, EC 6.3.5.10
   4 H(+) + 4 ADP + adenosylcobyrate + 4 L-glutamate + 4 phosphate <=> adenosylcob(III)yrinate a,c-diamide + 4 H2O + 4 ATP + 4 L-glutamine zwitterion  (intracellular)
   Genes: Sputcn32_2958 or MetaCyc_GHAP_3063_MONOMER

36. R05224, EC 6.3.5.9
   2 H2O + 2 ATP + 2 L-glutamine zwitterion + hydrogenobyrinate <=> 2 H(+) + 2 ADP + 2 L-glutamate + 2 phosphate + hydrogenobyrinate a,c-diamide  (intracellular)
   Genes: MetaCyc_GHAP_2635_MONOMER or MetaCyc_GHAP_2642_MONOMER or MetaCyc_GHAP_4094_MONOMER

37. hydrogenobyrinic-acid-a,c-diamide:cobalt cobalt-ligase (ADP-forming), EC 6.6.1.2
   H2O + ATP + Co(2+) + hydrogenobyrinate a,c-diamide <=> 3 H(+) + ADP + phosphate + cob(II)yrinic acid a,c diamide(4-)  (intracellular)
   Genes: Sputcn32_2340 or MetaCyc_GHAP_2402_MONOMER

38. ATP:cobinamide Cobeta-adenosyltransferase, EC 2.5.1.17
   H(+) + cob(I)inamide + ATP <=> triphosphate(4-) + adenosylcobinamide  (intracellular)
   Genes: Sputcn32_2957 or MetaCyc_GHAP_3062_MONOMER

39. R05221, EC 2.7.1.156
   H(+) + ADP + adenosylcobinamide phosphate(1-) <=> ATP + adenosylcobinamide  (intracellular)
   Genes: Sputcn32_2959

40. R06558, EC 2.7.1.156
   H(+) + GTP + adenosylcobinamide <=> H(+) + GDP(2-) + adenosylcobinamide phosphate(1-)  (intracellular)
   Genes: Sputcn32_2959

41. adenosylcobyric acid:(R)-1-aminopropan-2-yl phosphate ligase, EC 6.3.1.10
   H(+) + ADP + adenosylcobinamide phosphate(1-) + phosphate <=> (R)-1-ammoniopropan-2-yl phosphate(1-) + ATP + adenosylcobyrate  (intracellular)
   Genes: Sputcn32_1133

42. adenosylcobyric acid:(R)-1-aminopropan-2-ol ligase (ADP-forming), EC 6.3.1.10
   H(+) + adenosylcobinamide + ADP + phosphate <=> (2R)-2-hydroxypropylammonium + ATP + adenosylcobyrate  (intracellular)
   Genes: Sputcn32_1133

43. adenosylcobinamide amidohydrolase, EC 3.5.1.90
   H2O + adenosylcobinamide <=> (2R)-2-hydroxypropylammonium + adenosylcobyrate  (intracellular)
   Genes: Sputcn32_1133

44. ATP:cob(I)alamin Co-beta-adenosyltransferase, EC 2.5.1.17
   H(+) + ATP + cob(I)alamin <=> triphosphate(4-) + adenosylcobalamin  (intracellular)
   Genes: MetaCyc_GHAP_3062_MONOMER

45. Precorrin 8X 11,12-methylmutase, EC 5.4.1.2
   H(+) + precorrin-8X(7-) <=> hydrogenobyrinate  (intracellular)

Genes: Sputcn32_2693, Sputcn32_3913, Sputcn32_0030, MetaCyc_GHAP_2776_MONOMER, MetaCyc_GHAP_3615_MONOMER, MetaCyc_GHAP_4039_MONOMER, Sputcn32_3353, MetaCyc_GHAP_30_MONOMER, Sputcn32_3789, Sputcn32_3862, MetaCyc_GHAP_3915_MONOMER, MetaCyc_GHAP_3988_MONOMER, Sputcn32_2296, Sputcn32_2683, MetaCyc_GHAP_2358_MONOMER, MetaCyc_GHAP_2766_MONOMER, Sputcn32_0132, Sputcn32_3406, MetaCyc_GHAP_3515_MONOMER, Sputcn32_3588, Sputcn32_3044, Sputcn32_3589, Sputcn32_3587, Sputcn32_0497, Sputcn32_1755, MetaCyc_GHAP_512_MONOMER, MetaCyc_GHAP_1799_MONOMER, Sputcn32_1119, MetaCyc_GHAP_1142_MONOMER, Sputcn32_0800, MetaCyc_GHAP_816_MONOMER, Sputcn32_2499, MetaCyc_GHAP_2575_MONOMER, MetaCyc_GHAP_3234_MONOMER, Sputcn32_2479, MetaCyc_GHAP_2546_MONOMER, Sputcn32_2340, MetaCyc_GHAP_2402_MONOMER, Sputcn32_2957, Sputcn32_2958, MetaCyc_GHAP_3063_MONOMER, MetaCyc_GHAP_3062_MONOMER, Sputcn32_2959, MetaCyc_GHAP_3064_MONOMER, Sputcn32_2960, MetaCyc_GHAP_3065_MONOMER, Sputcn32_2961, MetaCyc_GHAP_3066_MONOMER, Sputcn32_3788, Sputcn32_1133, Sputcn32_0017, Sputcn32_0019, Sputcn32_3038, MetaCyc_GHAP_17_MONOMER, MetaCyc_GHAP_19_MONOMER, MetaCyc_GHAP_3143_MONOMER, MetaCyc_GHAP_2635_MONOMER, MetaCyc_GHAP_2642_MONOMER, MetaCyc_GHAP_4094_MONOMER, MetaCyc_GHAP_3757_MONOMER, MetaCyc_GHAP_3149_MONOMER, MetaCyc_GHAP_3069_MONOMER

Subsystem: Porphyrin and chlorophyll metabolism